# Multi-process regulation > Rop-GTPase regulatory system > RopGEF guanine nucleotide exchange factor activities > exchange factor (SWAP70)

Organism: Triticum dicoccoides
Source: MapMan bin assignment (PLAZA 5.0)

Genes assigned to this bin (3):
- LOC119354637 (differentially expressed in FDCP 6 homolog)
- TRIDC4AG045340
- TRIDC4BG003290

Identifier: 27.4.3.3
Parent bin: Multi-process regulation > Rop-GTPase regulatory system > RopGEF guanine nucleotide exchange factor activities
